One subsystem of AGORA2 Streptococcus anginosus F0211, a genome-scale metabolic model of Streptococcus anginosus F0211, version 2.01: 19 reactions and 4 genes.

1. alpha-Amino-acid-ester aminoacylhydrolase
   alpha-Amino acid ester + H2O ⇌ alpha-Amino acid + H+ + alcohol  (cytosol)
   Genes: WP_004224494.1

2. Hydrolysis of L-alanyl-L-aspartate, EC 3.4.11.23
   L-alanyl-L-aspartate + H2O ⇌ L-alanine + L-aspartate  (cytosol)
   Genes: (WP_003029837.1 or HMPREF0813_RS08300) or HMPREF0813_RS04960
   MetaNetX MNXR63966

3. Hydrolysis of L-alanyl-L-glutamine, EC 3.4.11.23
   L-alanyl-L-glutamine + H2O ⇌ L-alanine + L-glutamine  (cytosol)
   Genes: (WP_003029837.1 or HMPREF0813_RS08300) or HMPREF0813_RS04960
   MetaNetX MNXR63967

4. Hydrolysis of L-alanyl-L-glutamate, EC 3.4.11.23
   L-alanyl-L-glutamate + H2O ⇌ L-alanine + L-glutamate  (cytosol)
   Genes: (HMPREF0813_RS08300 or WP_003029837.1) or HMPREF0813_RS04960
   MetaNetX MNXR46338

5. Hydrolysis of L-alanylglycine, EC 3.4.11.23
   L-alanylglycine + H2O ⇌ L-alanine + Glycine  (cytosol)
   Genes: (WP_003029837.1 or HMPREF0813_RS08300) or HMPREF0813_RS04960
   MetaNetX MNXR63968

6. Hydrolysis of L-alanyl-L-histidine, EC 3.4.11.23
   L-alanyl-L-histidine + H2O ⇌ L-alanine + L-histidine  (cytosol)
   Genes: (WP_003029837.1 or HMPREF0813_RS08300) or HMPREF0813_RS04960
   MetaNetX MNXR63969

7. Hydrolysis of L-alanyl-L-leucine, EC 3.4.11.23
   L-alanyl-L-leucine + H2O ⇌ L-alanine + L-leucine  (cytosol)
   Genes: (WP_003029837.1 or HMPREF0813_RS08300) or HMPREF0813_RS04960
   MetaNetX MNXR14387

8. Hydrolysis of L-alanyl-L-threonine, EC 3.4.11.23
   L-alanyl-L-threonine + H2O ⇌ L-alanine + L-threonine  (cytosol)
   Genes: (WP_003029837.1 or HMPREF0813_RS08300) or HMPREF0813_RS04960
   MetaNetX MNXR80879

9. Hydrolysis of L-methionyl-L-alanine, EC 3.4.11.23
   H2O + L-methionyl-L-alanine ⇌ L-alanine + L-methionine  (cytosol)
   Genes: (HMPREF0813_RS08300 or WP_003029837.1) or HMPREF0813_RS04960
   MetaNetX MNXR80876

10. Hydrolysis of Glycyl-L-methionine, EC 3.4.11.23
   Glycyl-L-methionine + H2O ⇌ Glycine + L-methionine  (cytosol)
   Genes: (WP_003029837.1 or HMPREF0813_RS08300) or HMPREF0813_RS04960
   MetaNetX MNXR63965

11. Hydrolysis of Glycyl-L-asparagine, EC 3.4.11.23
   Glycyl-L-asparagine + H2O ⇌ L-asparagine + Glycine  (cytosol)
   Genes: (WP_003029837.1 or HMPREF0813_RS08300) or HMPREF0813_RS04960
   MetaNetX MNXR63971

12. Hydrolysis of Glycyl-L-aspartate, EC 3.4.11.23
   Glycyl-L-aspartate + H2O ⇌ L-aspartate + Glycine  (cytosol)
   Genes: (HMPREF0813_RS08300 or WP_003029837.1) or HMPREF0813_RS04960
   MetaNetX MNXR63975

13. Hydrolysis of Glycyl-L-glutamine, EC 3.4.11.23
   Glycyl-L-glutamine + H2O ⇌ L-glutamine + Glycine  (cytosol)
   Genes: (WP_003029837.1 or HMPREF0813_RS08300) or HMPREF0813_RS04960
   MetaNetX MNXR63972

14. Hydrolysis of Glycyl-L-glutamate, EC 3.4.11.23
   Glycyl-L-glutamate + H2O ⇌ L-glutamate + Glycine  (cytosol)
   Genes: (WP_003029837.1 or HMPREF0813_RS08300) or HMPREF0813_RS04960
   MetaNetX MNXR63973

15. Hydrolysis of Glycylleucine, EC 3.4.11.2
   Glycylleucine + H2O ⇌ Glycine + L-leucine  (cytosol)
   Genes: (WP_003029837.1 or HMPREF0813_RS08300) or HMPREF0813_RS04960
   MetaNetX MNXR100349

16. Hydrolysis of Glycylphenylalanine, EC 3.4.11.2
   Glycylphenylalanine + H2O ⇌ Glycine + L-phenylalanine  (cytosol)
   Genes: (WP_003029837.1 or HMPREF0813_RS08300) or HMPREF0813_RS04960
   MetaNetX MNXR100357

17. Hydrolysis of Prolylglycine, EC 3.4.13.18
   Glycylproline + H2O ⇌ Glycine + L-proline  (cytosol)
   Genes: (HMPREF0813_RS08300 or WP_003029837.1) or HMPREF0813_RS04960
   MetaNetX MNXR100360

18. Hydrolysis of Glycyl-L-tyrosine, EC 3.4.11.23
   Glycyl-L-tyrosine + H2O ⇌ Glycine + L-tyrosine  (cytosol)
   Genes: (WP_003029837.1 or HMPREF0813_RS08300) or HMPREF0813_RS04960
   MetaNetX MNXR29607

19. Gly-Cys aminopeptidase
   Gly-Cys + H2O → L-cysteine + Glycine  (cytosol)
   Genes: (WP_003029837.1 or HMPREF0813_RS08300) or HMPREF0813_RS04960
   MetaNetX MNXR29604

Genes: WP_004224494.1, WP_003029837.1, HMPREF0813_RS08300, HMPREF0813_RS04960

Subsystem: Peptide metabolism